Other types of O-glycan biosynthesis - Melampsora larici-populina
KEGG pathway mlr00514
Organism: Melampsora larici-populina (Eukaryotes > Fungi > Basidiomycetes > Pucciniomycetes)
Projected from a reference pathway through KEGG orthologs, so not all of it need apply to this organism.
Class: Metabolism > Glycan biosynthesis and metabolism

Reactions
  Dolichyl phosphate D-mannose + [Protein]-L-serine <=> Dolichyl phosphate + G13027 (R07620, EC 2.4.1.109). Catalysed by dolichyl-phosphate-mannose-protein mannosyltransferase: MELLADRAFT_39376, MELLADRAFT_48233, MELLADRAFT_51511.
  GDP-D-mannose + G13027 <=> GDP + G10737 (R09300, EC 2.4.1.-). Catalysed by alpha 1,2-mannosyltransferase: MELLADRAFT_103790, MELLADRAFT_26063.
  GDP-D-mannose + G10737 <=> GDP + G10842 (R09301, EC 2.4.1.-). Catalysed by alpha 1,2-mannosyltransferase: MELLADRAFT_103790, MELLADRAFT_26063.
